Thiamine diphosphate biosynthesis in Corynebacterium lowii

Class: Cofactor biosynthesis. Proteins placed by automatic annotation (unreviewed entries).

Sub-pathway: thiamine phosphate from 4-amino-2-methyl-5-diphosphomethylpyrimidine and 4-methyl-5-(2-phosphoethyl)-thiazole
Step 1 of 1: thiamine phosphate synthase (EC 2.5.1.3); hydroxymethylpyrimidine kinase (EC 2.7.1.49); phosphooxymethylpyrimidine kinase (EC 2.7.4.7). Genes: thiD (Clow_01842, A0A0Q0UGA7)
  4-methyl-5-(2-phosphooxyethyl)-thiazole + 4-amino-2-methyl-5-(diphosphooxymethyl)pyrimidine + H(+) = thiamine phosphate + diphosphate [RHEA:22328]
  2-[(2R,5Z)-2-carboxy-4-methylthiazol-5(2H)-ylidene]ethyl phosphate + 4-amino-2-methyl-5-(diphosphooxymethyl)pyrimidine + 2 H(+) = thiamine phosphate + CO2 + diphosphate [RHEA:47844]
  2-(2-carboxy-4-methylthiazol-5-yl)ethyl phosphate + 4-amino-2-methyl-5-(diphosphooxymethyl)pyrimidine + 2 H(+) = thiamine phosphate + CO2 + diphosphate [RHEA:47848]
  4-amino-5-hydroxymethyl-2-methylpyrimidine + ATP = 4-amino-2-methyl-5-(phosphooxymethyl)pyrimidine + ADP + H(+) [RHEA:23096]
  4-amino-2-methyl-5-(phosphooxymethyl)pyrimidine + ATP = 4-amino-2-methyl-5-(diphosphooxymethyl)pyrimidine + ADP [RHEA:19893]
Step 1 of 1: thiamine phosphate synthase (EC 2.5.1.3). Genes: thiE (Clow_00850, A0A0N8W0G6)
  4-methyl-5-(2-phosphooxyethyl)-thiazole + 4-amino-2-methyl-5-(diphosphooxymethyl)pyrimidine + H(+) = thiamine phosphate + diphosphate [RHEA:22328]
  2-(2-carboxy-4-methylthiazol-5-yl)ethyl phosphate + 4-amino-2-methyl-5-(diphosphooxymethyl)pyrimidine + 2 H(+) = thiamine phosphate + CO2 + diphosphate [RHEA:47848]
  2-[(2R,5Z)-2-carboxy-4-methylthiazol-5(2H)-ylidene]ethyl phosphate + 4-amino-2-methyl-5-(diphosphooxymethyl)pyrimidine + 2 H(+) = thiamine phosphate + CO2 + diphosphate [RHEA:47844]

Sub-pathway: thiamine diphosphate from thiamine phosphate
Step 1 of 1: thiamine-phosphate kinase (EC 2.7.4.16). Genes: thiL (Clow_01360, A0A0Q0UEV4)
  thiamine phosphate + ATP = thiamine diphosphate + ADP [RHEA:15913]

Not placed at a step:
Member: glycine oxidase (EC 1.4.3.19). Genes: hcnC (Clow_00851, A0A0Q0ZA35)
  glycine + O2 + H2O = glyoxylate + H2O2 + NH4(+) [RHEA:11532]
Member: phosphomethylpyrimidine synthase (EC 4.1.99.17). Genes: thiC (Clow_01591, A0A0Q0UEE8)
  5-amino-1-(5-phospho-beta-D-ribosyl)imidazole + S-adenosyl-L-methionine = 4-amino-2-methyl-5-(phosphooxymethyl)pyrimidine + CO + 5'-deoxyadenosine + formate + L-methionine + 3 H(+) [RHEA:24840]
Member: thiazole synthase (EC 2.8.1.10). Genes: thiG (Clow_00853, A0A0Q0YIS7)
  [ThiS sulfur-carrier protein]-C-terminal-Gly-aminoethanethioate + 2-iminoacetate + 1-deoxy-D-xylulose 5-phosphate = [ThiS sulfur-carrier protein]-C-terminal Gly-Gly + 2-[(2R,5Z)-2-carboxy-4-methylthiazol-5(2H)-ylidene]ethyl phosphate + 2 H2O + H(+) [RHEA:26297]
